Pathway: Arginine biosynthesis - Battus philenor (pipe-vine swallowtail)
KEGG pathway bphi00220
Organism: Battus philenor (pipe-vine swallowtail) (Eukaryotes > Animals > Insects > Lepidoptera)
Projected from a reference pathway through KEGG orthologs, so not all of it need apply to this organism.
Class: Metabolism > Amino acid metabolism

## Arginine biosynthesis, ornithine => arginine (module M00844, complete in this genome)
1. Carbamoyl phosphate + L-Ornithine => L-Citrulline. Carbamoyl phosphate + L-Ornithine <=> Orthophosphate + L-Citrulline (R01398, EC 2.1.3.3). Catalysed by ornithine carbamoyltransferase: 137926075.
2. L-Citrulline + L-Aspartate => N-(L-Arginino)succinate. ATP + L-Citrulline + L-Aspartate <=> AMP + Diphosphate + N-(L-Arginino)succinate (R01954, EC 6.3.4.5). Catalysed by argininosuccinate synthase: Ass (137929309).
3. N-(L-Arginino)succinate => L-Arginine + Fumarate. N-(L-Arginino)succinate <=> Fumarate + L-Arginine (R01086, EC 4.3.2.1). Catalysed by argininosuccinate lyase: Argl (137930376).

## Ornithine-ammonia cycle (module M00978, partly present)
1. Ammonia => L-Glutamine. ATP + L-Glutamate + Ammonia <=> ADP + Orthophosphate + L-Glutamine (R00253, EC 6.3.1.2). Catalysed by glutamine synthetase: 137921735, 137930316, 137930608, 137931122.
2. L-Glutamine => Carbamoyl phosphate. 2 ATP + L-Glutamine + HCO3- + H2O <=> 2 ADP + Orthophosphate + L-Glutamate + Carbamoyl phosphate (R00575, EC 6.3.5.5). Catalysed by carbamoyl-phosphate synthase / aspartate carbamoyltransferase / dihydroorotase: rudimentary (137930666).
3. Carbamoyl phosphate => L-Citrulline. Reaction R01398 (137926075), as in step 1 of module M00844.
4. L-Citrulline => N-(L-Arginino)succinate. Reaction R01954 (Ass), as in step 2 of module M00844.
5. N-(L-Arginino)succinate => L-Arginine. Reaction R01086 (Argl), as in step 3 of module M00844.
6. L-Arginine => CO2 + Ammonia. Reaction R13308. No gene is listed for this step.

## Further reactions
  N-Acetylornithine => L-Ornithine. N-Acetylornithine + H2O <=> Acetate + L-Ornithine (R00669, EC 3.5.1.14). Catalysed by aminoacylase: 137930906, 137932787, 137932860, 137933098, 137933694.
  L-Arginine => L-Ornithine + Urea. L-Arginine + H2O <=> L-Ornithine + Urea (R00551, EC 3.5.3.1). Catalysed by arginase: arg (137929631).
  L-Glutamate <=> Ammonia. L-Glutamate + NAD+ + H2O <=> 2-Oxoglutarate + Ammonia + NADH + H+ (R00243, EC 1.4.1.3). Catalysed by glutamate dehydrogenase (NAD(P)+): Gdh (137925321), 137926453.
  L-Glutamate <=> Ammonia. L-Glutamate + NADP+ + H2O <=> 2-Oxoglutarate + Ammonia + NADPH + H+ (R00248, EC 1.4.1.3). Catalysed by glutamate dehydrogenase (NAD(P)+): Gdh, 137926453.
  L-Arginine <=> L-Citrulline. 2 L-Arginine + 4 Oxygen + 3 NADPH + 3 H+ <=> 2 Nitric oxide + 2 L-Citrulline + 3 NADP+ + 4 H2O (R00557, EC 1.14.13.39). Catalysed by nitric-oxide synthase, brain: NOS1 (137930564), Nos (137930614).
  L-Glutamine => Ammonia. L-Glutamine + H2O <=> L-Glutamate + Ammonia (R00256, EC 3.5.1.2, 6.3.5.5). Catalysed by glutaminase: GLS (137926559); carbamoyl-phosphate synthase / aspartate carbamoyltransferase / dihydroorotase: rudimentary.
  2-Oxoglutarate => L-Glutamate. L-Alanine + 2-Oxoglutarate <=> Pyruvate + L-Glutamate (R00258, EC 2.6.1.2). Catalysed by alanine transaminase: 137919207, 137919433, 137919567.
  2-Oxoglutarate => L-Glutamate. L-Aspartate + 2-Oxoglutarate <=> Oxaloacetate + L-Glutamate (R00355, EC 2.6.1.1). Catalysed by aspartate aminotransferase, cytoplasmic: 137929817, Got1 (137929818); aspartate aminotransferase, mitochondrial: Got2 (137921909).

## Modules complete in this genome
  Arginine biosynthesis, ornithine => arginine (M00844)
